Fatty acid biosynthesis - Halotia branconii
KEGG pathway hbq00061
Organism: Halotia branconii (Prokaryotes > Bacteria > Cyanobacteriota > Halotia)
Projected from a reference pathway through KEGG orthologs, so not all of it need apply to this organism.
Class: Metabolism > Lipid metabolism

Fatty acid biosynthesis, elongation (module M00083, complete in this genome)
1. Acetyl-[acyl-carrier protein] + Malonyl-[acyl-carrier protein] => Acetoacetyl-[acp]. Acetyl-[acyl-carrier protein] + Malonyl-[acyl-carrier protein] <=> Acetoacetyl-[acp] + CO2 + Acyl-carrier protein (R04355, EC 2.3.1.179). Catalysed by 3-oxoacyl-[acyl-carrier-protein] synthase II: fabF (QI031_01375), fabF (QI031_23090), QI031_29060.
2. Acetoacetyl-[acp] <=> (3R)-3-Hydroxybutanoyl-[acyl-carrier protein]. (3R)-3-Hydroxybutanoyl-[acyl-carrier protein] + NADP+ <=> Acetoacetyl-[acp] + NADPH + H+ (R04533, EC 1.1.1.100). Catalysed by 3-oxoacyl-[acyl-carrier protein] reductase: QI031_04270, QI031_04955, QI031_06195, fabG (QI031_15380), QI031_20470.
3. (3R)-3-Hydroxybutanoyl-[acyl-carrier protein] <=> But-2-enoyl-[acyl-carrier protein]. (3R)-3-Hydroxybutanoyl-[acyl-carrier protein] <=> But-2-enoyl-[acyl-carrier protein] + H2O (R04428, EC 4.2.1.59). Catalysed by 3-hydroxyacyl-[acyl-carrier-protein] dehydratase: fabZ (QI031_20980).
4. But-2-enoyl-[acyl-carrier protein] <=> Butyryl-[acp]. Butyryl-[acp] + NAD+ <=> But-2-enoyl-[acyl-carrier protein] + NADH + H+ (R04429, EC 1.3.1.9). Catalysed by enoyl-[acyl-carrier protein] reductase I: fabI (QI031_12720). Alternatively: Butyryl-[acp] + NADP+ <=> But-2-enoyl-[acyl-carrier protein] + NADPH + H+ (R04430, EC 1.3.1.10). Catalysed by enoyl-[acyl-carrier protein] reductase I: fabI.
5. Butyryl-[acp] + Malonyl-[acyl-carrier protein] => 3-Oxohexanoyl-[acp]. Butyryl-[acp] + Malonyl-[acyl-carrier protein] <=> 3-Oxohexanoyl-[acp] + CO2 + Acyl-carrier protein (R04952, EC 2.3.1.179). Catalysed by 3-oxoacyl-[acyl-carrier-protein] synthase II: fabF, QI031_29060.
6. 3-Oxohexanoyl-[acp] <=> (3R)-3-Hydroxyhexanoyl-[acyl-carrier protein]. (3R)-3-Hydroxyhexanoyl-[acyl-carrier protein] + NADP+ <=> 3-Oxohexanoyl-[acp] + NADPH + H+ (R04953, EC 1.1.1.100). Catalysed by 3-oxoacyl-[acyl-carrier protein] reductase: QI031_04270, QI031_04955, QI031_06195, fabG, QI031_20470.
7. (3R)-3-Hydroxyhexanoyl-[acyl-carrier protein] <=> trans-Hex-2-enoyl-[acp]. (3R)-3-Hydroxyhexanoyl-[acyl-carrier protein] <=> trans-Hex-2-enoyl-[acp] + H2O (R04954, EC 4.2.1.59). Catalysed by 3-hydroxyacyl-[acyl-carrier-protein] dehydratase: fabZ.
8. trans-Hex-2-enoyl-[acp] <=> Hexanoyl-[acp]. Hexanoyl-[acp] + NAD+ <=> trans-Hex-2-enoyl-[acp] + NADH + H+ (R04955, EC 1.3.1.9). Catalysed by enoyl-[acyl-carrier protein] reductase I: fabI. Alternatively: Hexanoyl-[acp] + NADP+ <=> trans-Hex-2-enoyl-[acp] + NADPH + H+ (R04956, EC 1.3.1.10). Catalysed by enoyl-[acyl-carrier protein] reductase I: fabI.
9. Hexanoyl-[acp] + Malonyl-[acyl-carrier protein] => 3-Oxooctanoyl-[acp]. Hexanoyl-[acp] + Malonyl-[acyl-carrier protein] <=> 3-Oxooctanoyl-[acp] + CO2 + Acyl-carrier protein (R04957, EC 2.3.1.179). Catalysed by 3-oxoacyl-[acyl-carrier-protein] synthase II: fabF, QI031_29060.
10. 3-Oxooctanoyl-[acp] <=> (3R)-3-Hydroxyoctanoyl-[acyl-carrier protein]. (3R)-3-Hydroxyoctanoyl-[acyl-carrier protein] + NADP+ <=> 3-Oxooctanoyl-[acp] + NADPH + H+ (R04536, EC 1.1.1.100). Catalysed by 3-oxoacyl-[acyl-carrier protein] reductase: QI031_04270, QI031_04955, QI031_06195, fabG, QI031_20470.
11. (3R)-3-Hydroxyoctanoyl-[acyl-carrier protein] <=> trans-Oct-2-enoyl-[acp]. (3R)-3-Hydroxyoctanoyl-[acyl-carrier protein] <=> trans-Oct-2-enoyl-[acp] + H2O (R04537, EC 4.2.1.59). Catalysed by 3-hydroxyacyl-[acyl-carrier-protein] dehydratase: fabZ.
12. trans-Oct-2-enoyl-[acp] <=> Octanoyl-[acp]. Octanoyl-[acp] + NAD+ <=> trans-Oct-2-enoyl-[acp] + NADH + H+ (R04958, EC 1.3.1.9). Catalysed by enoyl-[acyl-carrier protein] reductase I: fabI. Alternatively: Octanoyl-[acp] + NADP+ <=> trans-Oct-2-enoyl-[acp] + NADPH + H+ (R04959, EC 1.3.1.10). Catalysed by enoyl-[acyl-carrier protein] reductase I: fabI.
13. Octanoyl-[acp] + Malonyl-[acyl-carrier protein] => 3-Oxodecanoyl-[acp]. Octanoyl-[acp] + Malonyl-[acyl-carrier protein] <=> 3-Oxodecanoyl-[acp] + CO2 + Acyl-carrier protein (R04960, EC 2.3.1.179). Catalysed by 3-oxoacyl-[acyl-carrier-protein] synthase II: fabF, QI031_29060.
14. 3-Oxodecanoyl-[acp] <=> (3R)-3-Hydroxydecanoyl-[acyl-carrier protein]. (3R)-3-Hydroxydecanoyl-[acyl-carrier protein] + NADP+ <=> 3-Oxodecanoyl-[acp] + NADPH (R04534, EC 1.1.1.100). Catalysed by 3-oxoacyl-[acyl-carrier protein] reductase: QI031_04270, QI031_04955, QI031_06195, fabG, QI031_20470.
15. (3R)-3-Hydroxydecanoyl-[acyl-carrier protein] <=> trans-Dec-2-enoyl-[acp]. (3R)-3-Hydroxydecanoyl-[acyl-carrier protein] <=> trans-Dec-2-enoyl-[acp] + H2O (R04535, EC 4.2.1.59). Catalysed by 3-hydroxyacyl-[acyl-carrier-protein] dehydratase: fabZ.
16. trans-Dec-2-enoyl-[acp] <=> Decanoyl-[acp]. Decanoyl-[acp] + NAD+ <=> trans-Dec-2-enoyl-[acp] + NADH + H+ (R04961, EC 1.3.1.9). Catalysed by enoyl-[acyl-carrier protein] reductase I: fabI. Alternatively: Decanoyl-[acp] + NADP+ <=> trans-Dec-2-enoyl-[acp] + NADPH + H+ (R04962, EC 1.3.1.10). Catalysed by enoyl-[acyl-carrier protein] reductase I: fabI.
17. Decanoyl-[acp] + Malonyl-[acyl-carrier protein] => 3-Oxododecanoyl-[acp]. Decanoyl-[acp] + Malonyl-[acyl-carrier protein] <=> 3-Oxododecanoyl-[acp] + CO2 + Acyl-carrier protein (R04963, EC 2.3.1.179). Catalysed by 3-oxoacyl-[acyl-carrier-protein] synthase II: fabF, QI031_29060.
18. 3-Oxododecanoyl-[acp] <=> (3R)-3-Hydroxydodecanoyl-[acyl-carrier protein]. (3R)-3-Hydroxydodecanoyl-[acyl-carrier protein] + NADP+ <=> 3-Oxododecanoyl-[acp] + NADPH + H+ (R04964, EC 1.1.1.100). Catalysed by 3-oxoacyl-[acyl-carrier protein] reductase: QI031_04270, QI031_04955, QI031_06195, fabG, QI031_20470.
19. (3R)-3-Hydroxydodecanoyl-[acyl-carrier protein] <=> trans-Dodec-2-enoyl-[acp]. (3R)-3-Hydroxydodecanoyl-[acyl-carrier protein] <=> trans-Dodec-2-enoyl-[acp] + H2O (R04965, EC 4.2.1.59). Catalysed by 3-hydroxyacyl-[acyl-carrier-protein] dehydratase: fabZ.
20. trans-Dodec-2-enoyl-[acp] <=> Dodecanoyl-[acyl-carrier protein]. Dodecanoyl-[acyl-carrier protein] + NAD+ <=> trans-Dodec-2-enoyl-[acp] + NADH + H+ (R04724, EC 1.3.1.9). Catalysed by enoyl-[acyl-carrier protein] reductase I: fabI. Alternatively: Dodecanoyl-[acyl-carrier protein] + NADP+ <=> trans-Dodec-2-enoyl-[acp] + NADPH + H+ (R04725, EC 1.3.1.10). Catalysed by enoyl-[acyl-carrier protein] reductase I: fabI.
21. Dodecanoyl-[acyl-carrier protein] + Malonyl-[acyl-carrier protein] => 3-Oxotetradecanoyl-[acp]. Dodecanoyl-[acyl-carrier protein] + Malonyl-[acyl-carrier protein] <=> 3-Oxotetradecanoyl-[acp] + CO2 + Acyl-carrier protein (R04726, EC 2.3.1.179). Catalysed by 3-oxoacyl-[acyl-carrier-protein] synthase II: fabF, QI031_29060.
22. 3-Oxotetradecanoyl-[acp] <=> (3R)-3-Hydroxytetradecanoyl-[acyl-carrier protein]. (3R)-3-Hydroxytetradecanoyl-[acyl-carrier protein] + NADP+ <=> 3-Oxotetradecanoyl-[acp] + NADPH + H+ (R04566, EC 1.1.1.100). Catalysed by 3-oxoacyl-[acyl-carrier protein] reductase: QI031_04270, QI031_04955, QI031_06195, fabG, QI031_20470.
23. (3R)-3-Hydroxytetradecanoyl-[acyl-carrier protein] <=> trans-Tetradec-2-enoyl-[acp]. (3R)-3-Hydroxytetradecanoyl-[acyl-carrier protein] <=> trans-Tetradec-2-enoyl-[acp] + H2O (R04568, EC 4.2.1.59). Catalysed by 3-hydroxyacyl-[acyl-carrier-protein] dehydratase: fabZ.
24. trans-Tetradec-2-enoyl-[acp] <=> Tetradecanoyl-[acp]. Tetradecanoyl-[acp] + NAD+ <=> trans-Tetradec-2-enoyl-[acp] + NADH + H+ (R04966, EC 1.3.1.9). Catalysed by enoyl-[acyl-carrier protein] reductase I: fabI. Alternatively: Tetradecanoyl-[acp] + NADP+ <=> trans-Tetradec-2-enoyl-[acp] + NADPH + H+ (R04967, EC 1.3.1.10). Catalysed by enoyl-[acyl-carrier protein] reductase I: fabI.
25. Tetradecanoyl-[acp] + Malonyl-[acyl-carrier protein] => 3-Oxohexadecanoyl-[acp]. Tetradecanoyl-[acp] + Malonyl-[acyl-carrier protein] <=> 3-Oxohexadecanoyl-[acp] + CO2 + Acyl-carrier protein (R04968, EC 2.3.1.179). Catalysed by 3-oxoacyl-[acyl-carrier-protein] synthase II: fabF, QI031_29060.
26. 3-Oxohexadecanoyl-[acp] <=> (3R)-3-Hydroxypalmitoyl-[acyl-carrier protein]. (3R)-3-Hydroxypalmitoyl-[acyl-carrier protein] + NADP+ <=> 3-Oxohexadecanoyl-[acp] + NADPH + H+ (R04543, EC 1.1.1.100). Catalysed by 3-oxoacyl-[acyl-carrier protein] reductase: QI031_04270, QI031_04955, QI031_06195, fabG, QI031_20470.
27. (3R)-3-Hydroxypalmitoyl-[acyl-carrier protein] <=> trans-Hexadec-2-enoyl-[acp]. (3R)-3-Hydroxypalmitoyl-[acyl-carrier protein] <=> trans-Hexadec-2-enoyl-[acp] + H2O (R04544, EC 4.2.1.59). Catalysed by 3-hydroxyacyl-[acyl-carrier-protein] dehydratase: fabZ.
28. trans-Hexadec-2-enoyl-[acp] <=> Hexadecanoyl-[acp]. Hexadecanoyl-[acp] + NAD+ <=> trans-Hexadec-2-enoyl-[acp] + NADH + H+ (R04969, EC 1.3.1.9). Catalysed by enoyl-[acyl-carrier protein] reductase I: fabI. Alternatively: Hexadecanoyl-[acp] + NADP+ <=> trans-Hexadec-2-enoyl-[acp] + NADPH + H+ (R04970, EC 1.3.1.10). Catalysed by enoyl-[acyl-carrier protein] reductase I: fabI.

Fatty acid biosynthesis, initiation (module M00082, complete in this genome)
1. Acetyl-CoA <=> Malonyl-CoA. ATP + Acetyl-CoA + HCO3- <=> ADP + Orthophosphate + Malonyl-CoA (R00742, EC 6.4.1.2). Catalysed by acetyl-CoA carboxylase, biotin carboxylase subunit: accC (QI031_06235), accC (QI031_14805); acetyl-CoA carboxylase carboxyl transferase subunit alpha: QI031_08535; acetyl-CoA carboxylase carboxyl transferase subunit beta: accD (QI031_16555); acetyl-CoA carboxylase biotin carboxyl carrier protein: accB (QI031_13220), accB (QI031_14810).
2. Malonyl-CoA => Malonyl-[acyl-carrier protein]. Malonyl-CoA + Acyl-carrier protein <=> CoA + Malonyl-[acyl-carrier protein] (R01626, EC 2.3.1.39). Catalysed by [acyl-carrier-protein] S-malonyltransferase: fabD (QI031_10715).
3. From the substrate of step 1: Acetyl-CoA => Acetyl-[acyl-carrier protein]. Reaction R01624. No gene is listed for this step.
4. Acetyl-[acyl-carrier protein] + Malonyl-[acyl-carrier protein] => Acetoacetyl-[acp]. Reaction R04355 (fabF, QI031_29060), as in step 1 of module M00083.
Alternative to steps 3-4: Acetyl-CoA + Malonyl-[acyl-carrier protein] => Acetoacetyl-[acp]. Acetyl-CoA + Malonyl-[acyl-carrier protein] <=> Acetoacetyl-[acp] + CoA + CO2 (R10707, EC 2.3.1.180). Catalysed by 3-oxoacyl-[acyl-carrier-protein] synthase III: QI031_10710.

Further reactions
Hexadecanoic acid => Palmitoyl-CoA. ATP + Hexadecanoic acid + CoA <=> AMP + Palmitoyl-CoA + Diphosphate (R01280, EC 6.2.1.3). Catalysed by long-chain-fatty-acid---CoA ligase: QI031_01360, QI031_13040, QI031_25695.
Acyl-[acyl-carrier protein] + Malonyl-[acyl-carrier protein] => 3-Oxoacyl-[acyl-carrier protein]. Acyl-[acyl-carrier protein] + Malonyl-[acyl-carrier protein] <=> 3-Oxoacyl-[acyl-carrier protein] + CO2 + Acyl-carrier protein (R02768, EC 2.3.1.179). Catalysed by 3-oxoacyl-[acyl-carrier-protein] synthase II: fabF, QI031_29060.
3-Oxoacyl-[acyl-carrier protein] <=> (3R)-3-Hydroxyacyl-[acyl-carrier protein]. (3R)-3-Hydroxyacyl-[acyl-carrier protein] + NADP+ <=> 3-Oxoacyl-[acyl-carrier protein] + NADPH + H+ (R02767, EC 1.1.1.100). Catalysed by 3-oxoacyl-[acyl-carrier protein] reductase: QI031_04270, QI031_04955, QI031_06195, fabG, QI031_20470.
(3R)-3-Hydroxyacyl-[acyl-carrier protein] <=> trans-2,3-Dehydroacyl-[acyl-carrier protein]. (3R)-3-Hydroxyacyl-[acyl-carrier protein] <=> trans-2,3-Dehydroacyl-[acyl-carrier protein] + H2O (R10208, EC 4.2.1.59). Catalysed by 3-hydroxyacyl-[acyl-carrier-protein] dehydratase: fabZ.
trans-2,3-Dehydroacyl-[acyl-carrier protein] <=> Acyl-[acyl-carrier protein]. Acyl-[acyl-carrier protein] + NAD+ <=> trans-2,3-Dehydroacyl-[acyl-carrier protein] + NADH + H+ (R01403, EC 1.3.1.9). Catalysed by enoyl-[acyl-carrier protein] reductase I: fabI.
trans-2,3-Dehydroacyl-[acyl-carrier protein] <=> Acyl-[acyl-carrier protein]. Acyl-[acyl-carrier protein] + NADP+ <=> trans-2,3-Dehydroacyl-[acyl-carrier protein] + NADPH + H+ (R01404, EC 1.3.1.10). Catalysed by enoyl-[acyl-carrier protein] reductase I: fabI.
Hexadecanoyl-[acp] + Malonyl-[acyl-carrier protein] => 3-Oxostearoyl-[acp]. Hexadecanoyl-[acp] + Malonyl-[acyl-carrier protein] <=> 3-Oxostearoyl-[acp] + Acyl-carrier protein + CO2 (R07762, EC 2.3.1.179). Catalysed by 3-oxoacyl-[acyl-carrier-protein] synthase II: fabF, QI031_29060.
3-Oxostearoyl-[acp] <=> (3R)-3-Hydroxyoctadecanoyl-[acyl-carrier protein]. 3-Oxostearoyl-[acp] + NADPH + H+ <=> (3R)-3-Hydroxyoctadecanoyl-[acyl-carrier protein] + NADP+ (R07763, EC 1.1.1.100). Catalysed by 3-oxoacyl-[acyl-carrier protein] reductase: QI031_04270, QI031_04955, QI031_06195, fabG, QI031_20470.
(3R)-3-Hydroxyoctadecanoyl-[acyl-carrier protein] <=> (2E)-Octadecenoyl-[acp]. (3R)-3-Hydroxyoctadecanoyl-[acyl-carrier protein] <=> (2E)-Octadecenoyl-[acp] + H2O (R07764, EC 2.3.1.-, 4.2.1.-). Catalysed by 3-hydroxyacyl-[acyl-carrier-protein] dehydratase: fabZ.
(2E)-Octadecenoyl-[acp] <=> Octadecanoyl-[acyl-carrier protein]. (2E)-Octadecenoyl-[acp] + NADH + H+ <=> Octadecanoyl-[acyl-carrier protein] + NAD+ (R07765, EC 1.3.1.9). Catalysed by enoyl-[acyl-carrier protein] reductase I: fabI.
Long-chain fatty acid => Long-chain acyl-CoA. ATP + Long-chain fatty acid + CoA <=> AMP + Diphosphate + Long-chain acyl-CoA (R00390, EC 6.2.1.3). Catalysed by long-chain-fatty-acid---CoA ligase: QI031_01360, QI031_13040, QI031_25695.

Other genes on the map
acpP (QI031_23085): acyl carrier protein [K02078]
QI031_25690: acyl carrier protein [K02078]

Modules complete in this genome
beta-Oxidation, acyl-CoA synthesis (M00086)
Fatty acid biosynthesis, initiation (M00082)
Fatty acid biosynthesis, elongation (M00083)
